Organism: Punica granatum
Source: MapMan bin assignment (PLAZA 5.0)

Genes assigned to this bin (2):
- PGR102G0708
- PGR142G4432

MapMan bin: Protein modification > phosphorylation > TKL protein kinase superfamily > LRR-X protein kinase families > protein kinase (LRR-Xc)
Identifier: 18.4.1.10.3
Parent bin: Protein modification > phosphorylation > TKL protein kinase superfamily > LRR-X protein kinase families
